# Bile secretion - Sorex araneus (European shrew)
KEGG pathway sara04976
Organism: Sorex araneus (European shrew) (Eukaryotes > Animals > Mammals > Eulipotyphla)
Projected from a reference pathway through KEGG orthologs, so not all of it need apply to this organism.
Class: Organismal Systems > Digestive system

## Interactions and regulation (reference wiring, genes placed by orthology)
  Key: -> activation, -| inhibition, => induced expression, =| repressed expression, --- binding, -+- dissociation, ..> indirect effect, -/- lost interaction, ... state change.
  Cholic acid/Chenodeoxycholate/Taurocholate --- NR1H4
  NR1H4 --- RXRA
  NR1H4 => NR0B2; ABCB11; ABCC2
  NR0B2 =| 101551537 [CYP7A1]; SLCO1A2/101538192 [SLCO1B]; SLC10A1
  NR1H4 => ABCB4; the complex of SLC51A + SLC51B
  SCTR -> 101539470 [GNAS]
  101539470 [GNAS] -> ADCY1 group (ADCY1, ADCY2, ADCY3, ADCY4, ADCY5, ADCY6, ADCY7, ADCY8, ADCY9)
  ADCY1 group -> 3',5'-Cyclic AMP
  3',5'-Cyclic AMP -> PRKACB group (PRKACB, PRKACA, 101546696 [PKA], 101554719 [PKA])
  PRKACB group -> CFTR

## Genes
  HMGCR (101539442): hydroxymethylglutaryl-CoA reductase (NADPH) [K00021; EC 1.1.1.34]
  101551537: cholesterol 7-alpha-monooxygenase [K00489; EC 1.14.14.23]
  BAAT (101540428): bile acid-CoA:amino acid N-acyltransferase [K00659; EC 2.3.1.65, 3.1.2.27, 3.1.2.2]
  101553431: UDP-glucuronosyltransferase 1-8 [K00699; EC 2.4.1.17]
  101553693: UDP-glucuronosyltransferase 1-9-like [K00699; EC 2.4.1.17]
  101553956: UDP-glucuronosyltransferase 1-7 [K00699; EC 2.4.1.17]
  101554227: UDP-glucuronosyltransferase 1-9-like [K00699; EC 2.4.1.17]
  101554369: UDP-glucuronosyltransferase 2B31-like [K00699; EC 2.4.1.17]
  101554483: UDP-glucuronosyltransferase 1-8-like [K00699; EC 2.4.1.17]
  101554749: LOW QUALITY PROTEIN: UDP-glucuronosyltransferase 1-10 [K00699; EC 2.4.1.17]
  UGT1A1 (101555017): UDP-glucuronosyltransferase 1-1 [K00699; EC 2.4.1.17]
  101555444: UDP-glucuronosyltransferase 2B31-like [K00699; EC 2.4.1.17]
  101555962: UDP-glucuronosyltransferase 2B31-like [K00699; EC 2.4.1.17]
  UGT2A2 (101556769): UDP-glucuronosyltransferase 2A2 isoform X1 [K00699; EC 2.4.1.17]
  101557762: UDP-glucuronosyltransferase 2B31-like [K00699; EC 2.4.1.17]
  EPHX1 (101537100): epoxide hydrolase 1 [K01253; EC 3.3.2.9]
  FXYD2 (101545390): sodium/potassium-transporting ATPase subunit gamma [K01538]
  101539786: sodium/potassium-transporting ATPase subunit alpha-2-like isoform X1 [K01539; EC 7.2.2.13]
  ATP1A2 (101540228): sodium/potassium-transporting ATPase subunit alpha-2 isoform X1 [K01539; EC 7.2.2.13]
  ATP1A3 (101549509): sodium/potassium-transporting ATPase subunit alpha-3 isoform X1 [K01539; EC 7.2.2.13]
  ATP1A1 (101555668): sodium/potassium-transporting ATPase subunit alpha-1 isoform X2 [K01539; EC 7.2.2.13]
  ATP1B4 (101546537): protein ATP1B4 isoform X1 [K01540]
  ATP1B3 (101548900): sodium/potassium-transporting ATPase subunit beta-3 [K01540]
  ATP1B1 (101553621): sodium/potassium-transporting ATPase subunit beta-1 [K01540]
  ATP1B2 (101558491): sodium/potassium-transporting ATPase subunit beta-2 [K01540]
  SLCO1A2 (101537924): solute carrier organic anion transporter family, member 1A [K03460]
  PRKACB (101539926): cAMP-dependent protein kinase catalytic subunit beta isoform X1 [K04345; EC 2.7.11.11]
  101546696: protein kinase A [K04345; EC 2.7.11.11]
  101554719: protein kinase A [K04345; EC 2.7.11.11]
  PRKACA (101555578): cAMP-dependent protein kinase catalytic subunit alpha isoform X1 [K04345; EC 2.7.11.11]
  SCTR (101541959): secretin receptor [K04588]
  101539470: guanine nucleotide-binding protein G(s) subunit alpha isoform X1 [K04632]
  KCNN2 (101554587): potassium intermediate/small conductance calcium-activated channel subfamily N member 2 [K04943]
  CFTR (101556770): cystic fibrosis transmembrane conductance regulator [K05031; EC 5.6.1.6]
  101538192: solute carrier organic anion transporter family, member 1B [K05043]
  ABCB1 (101545550): multidrug resistance protein 1 [K05658; EC 7.6.2.2]
  ABCB4 (101550735): ATP-binding cassette, subfamily B (MDR/TAP), member 4 [K05659; EC 7.6.2.2]
  ABCB11 (101539818): bile salt export pump [K05664]
  ABCC2 (101539184): ATP-binding cassette, subfamily C (CFTR/MRP), member 2 [K05666]
  ABCC3 (101536934): ATP-binding cassette, subfamily C (CFTR/MRP), member 3 [K05667]
  ABCC4 (101550486): ATP-binding cassette, subfamily C (CFTR/MRP), member 4 [K05673]
  101549101: ATP-binding cassette sub-family G member 2-like [K05681]
  ABCG5 (101558092): ATP-binding cassette, subfamily G (WHITE), member 5 (sterolin 1) [K05683]
  ABCG8 (101557820): ATP-binding cassette, subfamily G (WHITE), member 8 (sterolin 2) [K05684]
  SLC9A1 (101537005): sodium/hydrogen exchanger 1 [K05742]
  SLC2A1 (101542959): solute carrier family 2, facilitated glucose transporter member 1 [K07299]
  ADCY1 (101557843): adenylate cyclase type 1 [K08041; EC 4.6.1.1]
  ADCY2 (101539413): LOW QUALITY PROTEIN: adenylate cyclase type 2 [K08042; EC 4.6.1.1]
  ADCY3 (101547055): adenylate cyclase type 3 [K08043; EC 4.6.1.1]
  ADCY4 (101539776): adenylate cyclase type 4 [K08044; EC 4.6.1.1]
  ADCY5 (101551819): adenylate cyclase type 5 [K08045; EC 4.6.1.1]
  ADCY6 (101549131): adenylate cyclase type 6 [K08046; EC 4.6.1.1]
  ADCY7 (101543858): adenylate cyclase type 7 [K08047; EC 4.6.1.1]
  ADCY8 (101550559): adenylate cyclase type 8 isoform X1 [K08048; EC 4.6.1.1]
  ADCY9 (101551730): adenylate cyclase type 9 [K08049; EC 4.6.1.1]
  101558390: solute carrier family 22 member 1 [K08198]
  SLC22A7 (101545657): MFS transporter, OCT family, solute carrier family 22 (organic anion transporter), member 7 [K08204]
  SLC22A8 (101558125): MFS transporter, OCT family, solute carrier family 22 (organic anion transporter), member 8 [K08205]
  RXRA (101553357): retinoic acid receptor RXR-alpha [K08524]
  NR1H4 (101550822): bile acid receptor isoform X1 [K08537]
  NR0B2 (101558220): nuclear receptor subfamily 0 group B member 2 [K08563]
  SLC27A5 (101552573): solute carrier family 27 (fatty acid transporter), member 5 [K08748; EC 6.2.1.7]
  AQP1 (101537982): aquaporin-1 isoform X1 [K09864]
  AQP4 (101547668): aquaporin-4 [K09866]
  AQP8 (101546786): aquaporin-8 [K09869]
  AQP9 (101538062): aquaporin-9 [K09877]
  101553298: bile salt sulfotransferase-like [K11822; EC 2.8.2.14]
  101539829: solute carrier family 9 (sodium/hydrogen exchanger), member 3 [K12040]
  SLC9A3 (101542104): solute carrier family 9 (sodium/hydrogen exchanger), member 3 [K12040]
  LDLR (101552750): low-density lipoprotein receptor [K12473]
  SLC4A4 (101537766): solute carrier family 4 (sodium bicarbonate cotransporter), member 4 [K13575]
  SLC4A2 (101548081): solute carrier family 4 (anion exchanger), member 2 [K13855]
  SLC4A5 (101558257): electrogenic sodium bicarbonate cotransporter 4 [K13857]
  SCARB1 (101537209): scavenger receptor class B member 1 [K13885]
  SLC5A1 (101542161): sodium/glucose cotransporter 1 [K14158]
  SLC10A1 (101550516): LOW QUALITY PROTEIN: sodium/bile acid cotransporter [K14341]
  SLC10A2 (101551404): solute carrier family 10 (sodium/bile acid cotransporter), member 2 [K14342]
  NCEH1 (101538166): neutral cholesterol ester hydrolase 1 isoform X2 [K14349; EC 3.1.1.-]
  SLC51A (101556211): organic solute transporter subunit alpha [K14360]
  SLC51B (101537871): organic solute transporter subunit beta [K14361]
  101555359: carbonic anhydrase 2-like [K18245; EC 4.2.1.1]
  CA2 (101558840): carbonic anhydrase 2 [K18245; EC 4.2.1.1]
